A KEGG organism pathway
Organism: Parasaccharibacter sp. TMW 2.1888 (Prokaryotes > Bacteria > Alphaproteobacteria > Parasaccharibacter)
Genes are placed on KEGG's reference pathway by orthology. The organism may not use every step.

Genes
  DTQ13_06775: NAD(P)/FAD-dependent oxidoreductase [K03885; EC 1.6.5.9]
  petA (DTQ13_05760): ubiquinol-cytochrome c reductase iron-sulfur subunit [K00411; EC 7.1.1.8]
  DTQ13_05755: cytochrome b [K00412]
  DTQ13_05750: ubiquinol-cytochrome

Name of this pathway: Oxidative phosphorylation - Parasaccharibacter sp. TMW 2.1888
KEGG pathway parz00190
Class: Metabolism > Energy metabolism

Modules complete in this genome
  Cytochrome bc1 complex respiratory unit (M00151)
  Cytochrome o ubiquinol oxidase (M00417)
